Limonene and pinene degradation in Alteromonas sp. (strain SN2)
Subsystem of Path2Models BMID000000141450, a genome-scale metabolic model of Alteromonas sp. (strain SN2). It holds 3 reactions and 6 genes.
The model assigns no subsystems; reactions are grouped by the KEGG pathway of their KEGG reaction, so a group may be only a fragment of its pathway. Arrows are two-way because the pipeline did not curate directions.

1. Aldehyde:NAD+ oxidoreductase, EC 1.2.1.3
   H2O + perillyl aldehyde + NAD(+) ⇌ 2 H(+) + NADH(2-) + perillate  (intracellular)
   Genes: exaC or AMBT_RS15550

2. trans-2-Methyl-5-isopropylhexa-2,5-dienoyl-CoA hydro-lyase, EC 4.2.1.17
   3-Hydroxy-2,6-dimethyl-5-methylene-heptanoyl-CoA ⇌ trans-2-Methyl-5-isopropylhexa-2,5-dienoyl-CoA + H2O  (intracellular)
   Genes: AMBT_RS03315 or AMBT_RS04845 or fadJ or fadB

3. cis-2-Methyl-5-isopropylhexa-2,5-dienoyl-CoA hydro-lyase, EC 4.2.1.17
   3-Hydroxy-2,6-dimethyl-5-methylene-heptanoyl-CoA ⇌ cis-2-Methyl-5-isopropylhexa-2,5-dienoyl-CoA + H2O  (intracellular)
   Genes: AMBT_RS03315 or AMBT_RS04845 or fadJ or fadB